# Thiamine metabolism - Nitratireductor thuwali
KEGG pathway ntu00730
Organism: Nitratireductor thuwali (Prokaryotes > Bacteria > Alphaproteobacteria > Nitratireductor)
The steps and any description are KEGG's general ones. This genome's genes are matched to them by orthology.
Class: Metabolism > Metabolism of cofactors and vitamins

Reactions:
1-Deoxy-D-xylulose 5-phosphate + Iminoglycine + Thiocarboxy-[sulfur-carrier protein] => 2-[(2R,5Z)-2-Carboxy-4-methylthiazol-5(2H)-ylidene]ethyl phosphate. 1-Deoxy-D-xylulose 5-phosphate + Iminoglycine + Thiocarboxy-[sulfur-carrier protein] <=> 2-[(2R,5Z)-2-Carboxy-4-methylthiazol-5(2H)-ylidene]ethyl phosphate + Sulfur-carrier protein + 2 H2O (R10247, EC 2.8.1.10). Catalysed by thiazole synthase: thiG (NTH_00180).
Aminoimidazole ribotide => 4-Amino-2-methyl-5-(phosphooxymethyl)pyrimidine. Aminoimidazole ribotide + S-Adenosyl-L-methionine <=> 4-Amino-2-methyl-5-(phosphooxymethyl)pyrimidine + 5'-Deoxyadenosine + L-Methionine + Formate + CO (R03472, EC 4.1.99.17). Catalysed by phosphomethylpyrimidine synthase: thiC (NTH_00177).
4-Amino-5-hydroxymethyl-2-methylpyrimidine diphosphate + 2-(2-Carboxy-4-methylthiazol-5-yl)ethyl phosphate => Thiamin monophosphate. 4-Amino-5-hydroxymethyl-2-methylpyrimidine diphosphate + 2-(2-Carboxy-4-methylthiazol-5-yl)ethyl phosphate <=> Thiamin monophosphate + Diphosphate + CO2 (R10712, EC 2.5.1.3). Catalysed by thiamine-phosphate pyrophosphorylase: thiE_1 (NTH_00181), thiE_2 (NTH_01725).
Glycine => Iminoglycine. Glycine + Oxygen <=> Iminoglycine + Hydrogen peroxide (R07463, EC 1.4.3.19). Catalysed by glycine oxidase: thiO (NTH_00178).
Thiamine => Thiamin diphosphate. ATP + Thiamine <=> AMP + Thiamin diphosphate (R00619, EC 2.7.6.2). Catalysed by thiamine pyrophosphokinase: thiN (NTH_01779).
4-Amino-5-hydroxymethyl-2-methylpyrimidine diphosphate + 4-Methyl-5-(2-phosphooxyethyl)thiazole => Thiamin monophosphate. 4-Amino-5-hydroxymethyl-2-methylpyrimidine diphosphate + 4-Methyl-5-(2-phosphooxyethyl)thiazole <=> Diphosphate + Thiamin monophosphate (R03223, EC 2.5.1.3). Catalysed by thiamine-phosphate pyrophosphorylase: thiE_1, thiE_2.
Thiamin diphosphate => Thiamin triphosphate. Thiamin diphosphate + ADP <=> Thiamin triphosphate + AMP (R11319, EC 2.7.4.3). Catalysed by adenylate kinase: adk (NTH_03910).
D-Glyceraldehyde 3-phosphate + Pyruvate => 1-Deoxy-D-xylulose 5-phosphate. Pyruvate + D-Glyceraldehyde 3-phosphate <=> 1-Deoxy-D-xylulose 5-phosphate + CO2 (R05636, EC 2.2.1.7). Catalysed by 1-deoxy-D-xylulose-5-phosphate synthase: dxs (NTH_03261).
[Enzyme]-cysteine + L-Cysteine => [Enzyme]-S-sulfanylcysteine. [Enzyme]-cysteine + L-Cysteine <=> [Enzyme]-S-sulfanylcysteine + L-Alanine (R07460, EC 2.8.1.7). Catalysed by cysteine desulfurase: iscS (NTH_03850).
